NAD biosynthesis in Halocatena salina AD-1

Genome GCF_023115355.1 (Euryarchaeota); 7 of 9 orthologous groups present.

- NadB, Aspartate oxidase (COG0029; EC 1.4.3.16): MW046_RS08145 (WP_247992619.1, 498 aa)
- NadA, Quinolinate synthase (COG0379; EC 2.5.1.72): MW046_RS08140 (WP_247994749.1, 375 aa)
- NadC, Nicotinate-nucleotide pyrophosphorylase (COG0157; EC 2.4.2.19): MW046_RS08150 (WP_247992620.1, 273 aa)
- PncB, Nicotinate phosphoribosyltransferase (COG1488; EC 6.3.4.21): MW046_RS10525 (WP_247993063.1, 378 aa)
- NadE, NAD+ synthase (COG0171; EC 6.3.1.5): MW046_RS05755 (WP_247994604.1, 283 aa), MW046_RS07275 (WP_247992471.1, 276 aa), MW046_RS13895 (WP_247995173.1, 79 aa), MW046_RS13900 (WP_247995174.1, 576 aa)
- NadR, Nicotinamide mononucleotide adenylyltransferase (COG1056; EC 2.7.7.1): MW046_RS10625 (WP_247993081.1, 171 aa), MW046_RS13770 (WP_247995157.1, 284 aa)
- PncC, Nicotinamide mononucleotide deamidase (COG1546; EC 3.5.1.42): MW046_RS10435 (WP_247994764.1, 174 aa)
Not found in this genome: NadD (COG1057), NadR3 (COG3172)
